Organism: Arabidopsis thaliana
Source: MapMan bin assignment (MapMan store resource 532)

Component (1):
DRB4

Component (2):
- AT4G00420 (Double-stranded RNA-binding domain (DsRBD)-containing protein)
- RTL1

MapMan bin: RNA processing > mRNA silencing > transacting siRNA pathway > DRB4-DRB7.1 dsRNA-binding regulator complex
Identifier: 16.5.1.5
Parent bin: RNA processing > mRNA silencing > transacting siRNA pathway
Child terms with annotated genes: RNA processing > mRNA silencing > transacting siRNA pathway > DRB4-DRB7.1 dsRNA-binding regulator complex > component DRB4 (1); RNA processing > mRNA silencing > transacting siRNA pathway > DRB4-DRB7.1 dsRNA-binding regulator complex > component DRB7 (2)
